Organism: Hordeum vulgare
Source: MapMan bin assignment (PLAZA 5.0)

Genes assigned to this bin (2):
- Horvu_MOREX_7H01G258700
- Horvu_MOREX_2H01G640400

MapMan bin: Protein modification > lipidation > glycophosphatidylinositol (GPI) anchor addition > GPI pre-assembly > mannosyltransferase-II (PIG-V)
Identifier: 18.3.4.1.4
Parent bin: Protein modification > lipidation > glycophosphatidylinositol (GPI) anchor addition > GPI pre-assembly
